UDP-alpha-D-xylose biosynthesis in Euzebyella marina

Class: Nucleotide-sugar biosynthesis. Proteins placed by automatic annotation (unreviewed entries).

Other members. Genes: D1013_14110 (A0A3G2L845)
